1940621.7 (emmamglass/ProbioticsAndWomensHealth): Galactose metabolism
Organism: Pseudomonas alloputida
4 reactions and 5 genes.
The model file names no subsystems; reactions are grouped by the subsystem or pathway that their identifiers have in BiGG, VMH, KEGG or MetaCyc, so a group may be only a fragment of its pathway.
Gene identifiers with a prefix, such as ppu:PP_0501, appear to be sequence matches in KEGG and can belong to other species.

- UDP-glucose <=> UDP-galactose in the cytosol. 4-epimerase (EC 5.1.3.2), encoded by ppu:PP_0501 or ppu:PP_3129 or sbp:Sbal223_1484 or rhn:AMJ98_PB00041.
- Stachyose + H2O <=> Manninotriose + D-Fructose in the cytosol. Stachyose Fructohydrolase (EC 3.2.1.26), encoded by kpj:N559_3834.
- H2O + Sucrose <=> D-Fructose + ALPHA-D-GLUCOSE in the cytosol. Sucrose Alpha-Glucohydrolase (EC 3.2.1.10, 3.2.1.20, 3.2.1.26), encoded by kpj:N559_3834.
- Melitose + H2O <=> Melibiose + D-Fructose in the cytosol. Raffinose Fructohydrolase (EC 3.2.1.26), encoded by kpj:N559_3834.

Genes: ppu:PP_0501, ppu:PP_3129, sbp:Sbal223_1484, rhn:AMJ98_PB00041, kpj:N559_3834